A KEGG organism pathway
Organism: Rissa tridactyla (black-legged kittiwake) (Eukaryotes > Animals > Birds > other Neoaves)
Derived from the reference map by orthology, which does not show that the pathway is active here.

Interactions and regulation (reference wiring, genes placed by orthology)
IL6 activates the complex of IL6ST + IL6R.
128902910 [IFNA] activates the complex of IFNAR2 + IFNAR1.
128912720 [CCL1] activates ACKR4.
CCL19 activates ACKR4 and CCR7.
CCL21 activates ACKR4 and CCR7.
128912544 [CCL4] activates 128905718 [CCR5].
128910024 [IL8] activates 128913168 [CXCR2].
IL7 activates the complex of IL7R + IL2RG.
IL12A/IL12B/128910328 [IL12B] activates the complex of IL12RB2 + IL12RB1.
IL23A activates the complex of IL12RB1 + IL23R.
128902806 [IFNB] activates the complex of IFNAR2 + IFNAR1.
IFNG activates the complex of IFNGR2 + IFNGR1.
TNFSF14 activates TNFRSF14.
FASLG activates FAS.
TGFB2 is linked to the complex of TGFBR1 + TGFBR2/128912523 [TGFBR2] (relation type not given).
TGFB3 is linked to the complex of TGFBR1 + TGFBR2/128912523 [TGFBR2] and the complex of ACVRL1 + TGFBR2/128912523 [TGFBR2] (relation type not given).
GDF15 is linked to TGFBR2/128912523 [TGFBR2] (relation type not given).
128900642 [BMP2] activates the complex of BMPR1A + ACVR2A, the complex of BMPR1A + ACVR2B, the complex of BMPR1A + BMPR2, the complex of ACVR2A + BMPR1B, the complex of BMPR1B + ACVR2B and the complex of BMPR2 + BMPR1B.
BMP4 activates the complex of BMPR1A + ACVR2A, the complex of BMPR1A + ACVR2B, the complex of BMPR1A + BMPR2, the complex of ACVR2A + BMPR1B, the complex of BMPR1B + ACVR2B and the complex of BMPR2 + BMPR1B.
GDF5 activates the complex of BMPR1A + ACVR2A, the complex of BMPR1A + ACVR2B, the complex of BMPR1A + BMPR2, the complex of ACVR2A + BMPR1B, the complex of BMPR1B + ACVR2B and the complex of BMPR2 + BMPR1B.
GDF6 activates the complex of BMPR1A + ACVR2A, the complex of BMPR1A + ACVR2B, the complex of BMPR1A + BMPR2, the complex of ACVR2A + BMPR1B, the complex of BMPR1B + ACVR2B and the complex of BMPR2 + BMPR1B.
128908847 [CCL17] activates CCR4.
128912542 [CCL5] activates CCR4 and 128905718 [CCR5].
IL15 activates the complex of IL15RA + IL2RG + IL2RB.
IL21 activates the complex of IL21R + IL2RG.
EBI3 activates IL6ST.
128919630 [IL1B] activates the complex of IL1RAP + 128917429 [IL1R1] and IL1R2.
TNFSF15 activates TNFRSF25.
TNFSF10 activates 128919617 [TNFRSF10A_B].
GDF2 is linked to the complex of ACVRL1 + ACVR2A and the complex of ACVRL1 + BMPR2 (relation type not given).
BMP10 is linked to the complex of ACVRL1 + ACVR2A and the complex of ACVRL1 + BMPR2 (relation type not given).
INHA is linked to ACVR2A and ACVR2B (relation type not given).
BMP3 is linked to ACVR2B (relation type not given).
GDF7 activates the complex of BMPR1A + ACVR2A, the complex of BMPR1A + ACVR2B, the complex of BMPR1A + BMPR2, the complex of ACVR2A + BMPR1B, the complex of BMPR1B + ACVR2B and the complex of BMPR2 + BMPR1B.
BMP15 activates the complex of BMPR2 + BMPR1B.
CXCL12 activates CXCR4 and ACKR3.
CLCF1 activates the complex of CNTFR + LIFR + IL6ST.
CNTF activates the complex of CNTFR + LIFR + IL6ST.
LIF activates the complex of LIFR + IL6ST.
128918685 [IL18] activates IL18RAP.
EDA activates EDAR.
EDA activates EDA2R.
NGF activates NGFR.
GDF10 is linked to the complex of ACVR1B + ACVR2A (relation type not given).
GDF11 is linked to the complex of TGFBR1 + ACVR2A, the complex of TGFBR1 + ACVR2B, the complex of ACVR1B + ACVR2A and the complex of ACVR1B + ACVR2B (relation type not given).
128907834 [IL17A] activates the complex of IL17RA + IL17RC.
TNFSF11 activates TNFRSF11B and TNFRSF11A.
INHBA is linked to the complex of ACVR1B + ACVR2A and the complex of ACVR1B + ACVR2B (relation type not given).
INHBB is linked to the complex of ACVR1B + ACVR2A, the complex of ACVR1B + ACVR2B, the complex of ACVR1C + ACVR2A and the complex of ACVR1C + ACVR2B (relation type not given).
GDF1 is linked to the complex of ACVR1B + ACVR2A, the complex of ACVR1B + ACVR2B, the complex of ACVR1C + ACVR2A and the complex of ACVR1C + ACVR2B (relation type not given).
NODAL is linked to the complex of ACVR1B + ACVR2A, the complex of ACVR1B + ACVR2B, the complex of ACVR1C + ACVR2A and the complex of ACVR1C + ACVR2B (relation type not given).
MSTN activates the complex of TGFBR1 + ACVR2B and the complex of ACVR1B + ACVR2B.
BMP5 activates the complex of ACVR2A + ACVR1, the complex of ACVR1 + ACVR2B, the complex of BMPR2 + ACVR1, the complex of BMPR1A + ACVR2A, the complex of BMPR1A + ACVR2B, the complex of BMPR1A + BMPR2, the complex of BMPR1B + ACVR2A, the complex of BMPR1B + ACVR2B and the complex of BMPR2 + BMPR1B.
BMP6 activates the complex of ACVR2A + ACVR1, the complex of ACVR1 + ACVR2B, the complex of BMPR2 + ACVR1, the complex of BMPR1A + ACVR2A, the complex of BMPR1A + ACVR2B, the complex of BMPR1A + BMPR2, the complex of BMPR1B + ACVR2A, the complex of BMPR1B + ACVR2B and the complex of BMPR2 + BMPR1B.
BMP7 activates the complex of ACVR2A + ACVR1, the complex of ACVR1 + ACVR2B, the complex of BMPR2 + ACVR1, the complex of BMPR1A + ACVR2A, the complex of BMPR1A + ACVR2B, the complex of BMPR1A + BMPR2, the complex of BMPR1B + ACVR2A, the complex of BMPR1B + ACVR2B and the complex of BMPR2 + BMPR1B.
BMP8A activates the complex of ACVR2A + ACVR1, the complex of ACVR1 + ACVR2B, the complex of BMPR2 + ACVR1, the complex of BMPR1A + ACVR2A, the complex of BMPR1A + ACVR2B, the complex of BMPR1A + BMPR2, the complex of BMPR1B + ACVR2A, the complex of BMPR1B + ACVR2B and the complex of BMPR2 + BMPR1B.
128911813 [XCL] activates XCR1.
IL10 activates the complex of IL10RB + IL10RA.
128907395 [IL17F] activates the complex of IL17RA + IL17RC.
IL17C activates IL17RE.
CD40LG activates CD40.
GDF9 is linked to the complex of ACVR1B + BMPR2 (relation type not given).
CCL20 activates CCR6.
128909570 [CX3CL1] activates CX3CR1.
128919253 [GH] activates GHR.
PRL/128904311 [PRL] activates PRLR.
THPO activates MPL.
128900440 [IL20] activates the complex of IL20RA + IL20RB and the complex of IL22RA1 + IL20RB.
IL22 activates the complex of IL10RB + IL22RA1.
IL26 activates the complex of IL20RA + IL10RB.
IL16 activates CD4.
TNFSF13B activates TNFRSF17, TNFRSF13B and TNFRSF13C.
AMH is linked to ACVR1 and BMPR1A (relation type not given).
CSF3 activates CSF3R.
128912873 [IFNL2_3] activates the complex of IL10RB + IFNLR1.
IL34 activates CSF1R.
CSF1 activates CSF1R.

Genes
NGF (128900229): nerve growth factor, beta [K02582]
NGFR (128919518): tumor necrosis factor receptor superfamily member 16 [K02583]
128912346: tumor necrosis factor receptor superfamily member 1A [K03158]
CD40 (128916816): tumor necrosis factor receptor superfamily member 5 [K03160]
CD40LG (128914530): tumor necrosis factor ligand superfamily member 5 [K03161]
CCR4 (128906065): C-C chemokine receptor type 4 [K04179]
128905718: C-C chemokine receptor type 2-like [K04180]
CCR6 (128906848): C-C chemokine receptor type 6 [K04181]
CCR7 (128919096): C-C chemokine receptor type 7 [K04182]
CCR9 (128905999): C-C chemokine receptor type 9 [K04184]
CCR10 (128919337): C-C chemokine receptor type 10 [K04185]
ACKR4 (128904770): atypical chemokine receptor 4 [K04186]
CXCR4 (128912245): C-X-C chemokine receptor type 4 [K04189]
CXCR5 (128918703): C-X-C chemokine receptor type 5 [K04190]
CXCR6 (128904929): C-X-C chemokine receptor type 6 [K04191]
CX3CR1 (128906170): CX3C chemokine receptor 1 [K04192]
XCR1 (128906314): XC chemokine receptor 1 [K04193]
ACKR3 (128912626): C-X-C chemokine receptor type 7 (atypical chemokine receptor 3) [K04304]
128917429: interleukin 1 receptor type I [K04386]
IL1R2 (128917442): interleukin 1 receptor type II [K04387]
TGFBR2 (128905385): TGF-beta receptor type-2 [K04388; EC 2.7.11.30]
128912523: TGF-beta receptor type-2-like [K04388; EC 2.7.11.30]
FASLG (128913335): tumor necrosis factor ligand superfamily member 6 [K04389]
FAS (128911618): tumor necrosis factor receptor superfamily member 6 [K04390]
128919630: interleukin 1 beta [K04519]
BMP4 (128908746): bone morphogenetic protein 4 [K04662]
BMP5 (128907885): bone morphogenetic protein 5 [K04663]
GDF5 (128916562): growth differentiation factor 5 [K04664]
AMH (128900534): anti-mullerian hormone [K04665]
NODAL (128900048): nodal [K04666]
INHBA (128906274): inhibin beta A chain [K04667]
ACVR2A (128912250): activin receptor type-2A [K04670; EC 2.7.11.30]
BMPR2 (128912458): bone morphogenetic protein receptor type-2 isoform X1 [K04671; EC 2.7.11.30]
BMPR1A (128911672): bone morphogenetic protein receptor type-1A [K04673; EC 2.7.11.30]
TGFBR1 (128905077): TGF-beta receptor type-1 isoform X1 [K04674; EC 2.7.11.30]
ACVR1 (128912533): activin receptor type-1 [K04675; EC 2.7.11.30]
IFNG (128917981): interferon gamma [K04687]
TNFSF10 (128911179): tumor necrosis factor ligand superfamily member 10 isoform X1 [K04721]
128919617: tumor necrosis factor receptor superfamily member 10A/B [K04722]
IL1RAP (128911588): interleukin 1 receptor accessory protein [K04723]
128913168: C-X-C chemokine receptor type 2 [K05050]
IL6R (128901116): interleukin 6 receptor [K05055]
IL11RA (128902935): interleukin 11 receptor alpha [K05056]
128902698: oncostatin M receptor [K05057]
LIFR (128902387): leukemia inhibitory factor receptor [K05058]
CNTFR (128902759): ciliary neurotrophic factor receptor [K05059]
IL6ST (128902409): interleukin 6 signal transducer [K05060]
CSF3R (128918942): granulocyte colony-stimulating factor receptor [K05061]
LEPR (128914142): leptin receptor isoform X1 [K05062]
IL12RB1 (128900689): interleukin 12 receptor beta-1 [K05063]
IL12RB2 (128913583): interleukin 12 receptor beta-2 [K05064]
IL23R (128913982): interleukin 23 receptor [K05065]
128904213: granulocyte-macrophage colony-stimulating factor receptor subunit alpha-like isoform X1 [K05066]
IL5RA (128915850): interleukin 5 receptor alpha [K05067]
128904194: interleukin 2 receptor alpha [K05068]
IL2RB (128912298): interleukin 2 receptor beta [K05069]
IL2RG (128915316): interleukin 2 receptor gamma [K05070]
IL4R (128914370): interleukin 4 receptor [K05071]
IL7R (128902846): interleukin 7 receptor [K05072]
128914375: interleukin 9 receptor [K05073]
IL15RA (128904540): interleukin 15 receptor alpha [K05074]
IL21R (128914373): interleukin 21 receptor [K05075]
IL13RA1 (128915103): interleukin 13 receptor alpha-1 [K05076]
IL13RA2 (128915230): interleukin 13 receptor alpha-2 [K05077]
CRLF2 (128915694): thymic stromal-derived lymphopoietin receptor [K05078]
GHR (128902177): growth hormone receptor [K05080]
PRLR (128902865): prolactin receptor [K05081]
MPL (128913554): thrombopoietin receptor [K05082]
CSF1R (128916040): macrophage colony-stimulating factor 1 receptor [K05090; EC 2.7.10.1]
IFNAR1 (128917994): interferon receptor 1 [K05130]
IFNAR2 (128913386): interferon receptor 2 [K05131]
IFNGR1 (128906870): interferon gamma receptor 1 [K05132]
IFNGR2 (128907471): interferon gamma receptor 2 [K05133]
IL10RA (128918566): interleukin 10 receptor alpha [K05134]
IL10RB (128913388): interleukin 10 receptor beta [K05135]
IL20RA (128907773): interleukin 20 receptor alpha [K05136]
IL20RB (128914040): interleukin 20 receptor beta [K05137]
IL22RA1 (128918953): interleukin 22 receptor alpha 1 [K05138]
IFNLR1 (128918954): interferon lambda receptor 1 [K05140]
TNFRSF1B (128918477): tumor necrosis factor receptor superfamily member 1B [K05141]
TNFRSF4 (128918511): tumor necrosis factor receptor superfamily member 4 [K05142]
TNFRSF8 (128918243): tumor necrosis factor receptor superfamily member 8 [K05145]
TNFRSF9 (128918410): tumor necrosis factor receptor superfamily member 9 [K05146]
TNFRSF11A (128906093): tumor necrosis factor receptor superfamily member 11A [K05147]
TNFRSF11B (128906168): tumor necrosis factor receptor superfamily member 11B [K05148]
TNFRSF13B (128913953): tumor necrosis factor receptor superfamily member 13B [K05150]
TNFRSF13C (128904454): tumor necrosis factor receptor superfamily member 13C [K05151]
TNFRSF14 (128918342): tumor necrosis factor receptor superfamily member 14 [K05152]
TNFRSF17 (128914356): tumor necrosis factor receptor superfamily member 17 [K05153]
TNFRSF18 (128918510): tumor necrosis factor receptor superfamily member 18 [K05154]
TNFRSF19 (128915757): tumor necrosis factor receptor superfamily member 19 [K05155]
RELT (128904484): tumor necrosis factor receptor superfamily member 19-like [K05156]
TNFRSF21 (128907383): tumor necrosis factor receptor superfamily member 21 [K05157]
TNFRSF25 (128918428): tumor necrosis factor receptor superfamily member 25 [K05160]
EDAR (128903842): tumor necrosis factor receptor superfamily member EDAR [K05162]
EDA2R (128915266): tumor necrosis factor receptor superfamily member 27 [K05163]
IL17RA (128902385): interleukin 17 receptor A [K05164]
IL17RC (128915806): interleukin 17 receptor C [K05166]
IL17RE (128915807): interleukin 17 receptor E [K05168]
128918250: interleukin 1 receptor-like 1 [K05171]
128915837: interleukin 1 receptor-like 2 [K05172]
IL18RAP (128918221): interleukin 18 receptor accessory protein [K05174]
IL6 (128905108): interleukin 6 [K05405]
IL12A (128911046): interleukin 12A [K05406]
128902910: interferon alpha [K05414]
128902806: interferon beta [K05415]
LIF (128917151): leukemia inhibitory factor [K05419]
CNTF (128908104): ciliary neurotrophic factor [K05420]
CLCF1 (128909159): cardiotrophin-like cytokine factor 1 [K05421]
CSF3 (128919352): granulocyte colony-stimulating factor [K05423]
128910328: interleukin 12B [K05425]
IL12B (128916376): interleukin 12B [K05425]
IL23A (128903216): interleukin 23 subunit alpha [K05426]
IL7 (128906373): interleukin 7 [K05431]
IL15 (128909789): interleukin 15 [K05433]
IL21 (128910476): interleukin 21 [K05434]
128919253: growth hormone [K05438]
128904311: prolactin [K05439]
PRL (128905559): prolactin [K05439]
IL10 (128900463): interleukin 10 [K05443]
IL22 (128900506): interleukin 22 [K05445]
IL26 (128917985): interleukin 26 [K05446]
CSF1 (128900397): macrophage colony-stimulating factor 1 [K05453]
TNFSF11 (128911728): tumor necrosis factor ligand superfamily member 11 [K05473]
TNFSF13B (128906380): tumor necrosis factor ligand superfamily member 13B [K05476]
TNFSF14 (128901460): tumor necrosis factor ligand superfamily member 14 [K05477]
TNFSF15 (128917538): tumor necrosis factor ligand superfamily member 15 [K05478]
EDA (128915210): ectodysplasin-A [K05480]
128918685: interleukin 18 [K05482]
128907834: interleukin 17A [K05489]
IL17B (128916157): interleukin 17B [K05490]
IL17C (128908664): interleukin 17C [K05491]
IL17D (128902730): interleukin 17D [K05492]
128907395: interleukin 17F [K05494]
GDF1 (128900784): embryonic growth\/differentiation factor 1 [K05495]
BMP3 (128910564): bone morphogenetic protein 3 [K05496]
MSTN (128913073): growth differentiation factor 8 [K05497]
BMP15 (128915090): bone morphogenetic protein 15 [K05498]
INHA (128912949): inhibin, alpha [K05500]
GDF2 (128911452): growth differentiation factor 2 [K05503]
GDF15 (128900795): growth differentiation factor 15 [K05504]
128911813: C motif chemokine [K05507]
128909570: C-X3-C motif chemokine 1 [K05508]
CCL19 (128902755): C-C motif chemokine 19 [K05512]
128912720: C-C motif chemokine 1 [K05514]
CD4 (128904246): T-cell surface glycoprotein CD4 [K06454]
THPO (128911742): thrombopoietin [K06854]
128910024: interleukin-8 isoform X1 [K10030]
CXCL12 (128911686): C-X-C motif chemokine 12 [K10031]
CXCL14 (128916183): C-X-C motif chemokine 14 [K10033]
128912542: C-C motif chemokine 5 [K12499]
128912544: C-C motif chemokine 4-like [K12964]
TGFB2 (128907397): transforming growth factor beta-2 [K13376]
TGFB3 (128908670): transforming growth factor beta-3 [K13377]
ACVR1B (128901236): activin receptor type-1B [K13567; EC 2.7.11.30]
ACVR1C (128912991): activin receptor type-1C isoform X1 [K13568; EC 2.7.11.30]
BMPR1B (128910293): bone morphogenetic protein receptor type-1B isoform X1 [K13578; EC 2.7.11.30]
ACVRL1 (128901237): serine/threonine-protein kinase receptor R3 [K13594; EC 2.7.11.30]
ACVR2B (128905680): activin receptor type-2B [K13596; EC 2.7.11.30]
CCL20 (128911309): C-C motif chemokine 20 [K14625]
CCL21 (128902585): C-C motif chemokine 21 [K16062]
BMP6 (128905599): bone morphogenetic protein 6 [K16620]
BMP7 (128916813): bone morphogenetic protein 7 [K16621]
BMP8A (128918886): bone morphogenetic protein 8 [K16622]
GDF6 (128905538): growth differentiation factor 6 [K20012]
GDF7 (128907389): growth differentiation factor 7 [K20013]
128908847: C-C motif chemokine 3-like [K21083]
128900642: bone morphogenetic protein 2-like [K21283]
IL16 (128915032): interleukin 16 [K22628]
IL31RA (128902773): interleukin 31 receptor subunit alpha [K22630]
IL34 (128909374): interleukin 34 [K22633]
128900440: interleukin 20 [K22667]
128912873: interferon lambda 2/3 [K22669]
BMP10 (128919563): bone morphogenetic protein 10 [K22670]
GDF9 (128916255): growth differentiation factor 9 [K22673]
GDF10 (128911388): growth differentiation factor 10 [K22674]
GDF11 (128903175): growth differentiation factor 11 [K22679]
INHBB (128912684): inhibin beta B chain [K22687]
128901345: inhibin beta C chain [K22688]
128901295: inhibin beta E chain [K22689]
EBI3 (128900616): interleukin 27 subunit beta [K24476]
RELL1 (128910742): RELT-like protein [K26541]
RELL2 (128915978): RELT-like protein [K26541]

The pathway described above: Cytokine-cytokine receptor interaction - Rissa tridactyla (black-legged kittiwake)
KEGG pathway rtd04060
Class: Environmental Information Processing > Signaling molecules and interaction
